One subsystem of 16bestgem Pylaiella littoralis, a genome-scale metabolic model of Pylaiella littoralis: 3 reactions and 5 genes.

reaction | equation | compartment | EC | gene rule | PMID
GTP 7,8-8,9-dihydrolase | GTP + H2O => H+ + formate + 7,8-dihydroneopterin 3'-triphosphate | cytosol | - | P_littoralis_Contig738_5_1 | -
2-Amino-4-hydroxy-6-(erythro-1,2,3-trihydroxypropyl) | 7,8-dihydroneopterin 3'-triphosphate => (6R)-6-pyruvoyl-5,6,7,8-tetrahydropterin + triphosphate + H+ | cytosol | - | P_littoralis_Contig40_134_2 | -
dihydropterin deaminase | 7,8-dihydropterin + H2O + H+ => 7,8-dihydrolumazine + ammonium | cytosol | - | (P_littoralis_Contig137_5_2) or (P_littoralis_Contig181_73_1) or (P_littoralis_Contig359_31_1) | -

Genes: P_littoralis_Contig40_134_2, P_littoralis_Contig738_5_1, P_littoralis_Contig137_5_2, P_littoralis_Contig181_73_1, P_littoralis_Contig359_31_1

Subsystem: drosopterin and aurodrosopterin biosynthesis